# Toluene degradation - Allostella vacuolata
KEGG pathway svc00623
Organism: Allostella vacuolata (Prokaryotes > Bacteria > Alphaproteobacteria > Allostella)
Derived from the reference map by orthology, which does not show that the pathway is active here.
Class: Metabolism > Xenobiotics biodegradation and metabolism

Reactions
  3-Methyl-cis,cis-hexadienedioate => 4-Methylmuconolactone. 4-Methylmuconolactone <=> 3-Methyl-cis,cis-hexadienedioate (R05300, EC 5.5.1.1). Catalysed by muconate cycloisomerase: STVA_06510.
  3-Methyl-cis,cis-hexadienedioate <=> 3-Methylmuconolactone (R09229, EC 5.5.1.1). Catalysed by muconate cycloisomerase: STVA_06510.
  3-Chloro-2-methyldienelactone => 3-Chloro-2-methylmaleylacetate. 3-Chloro-2-methyldienelactone + H2O <=> 3-Chloro-2-methylmaleylacetate (R09220, EC 3.1.1.45). Catalysed by carboxymethylenebutenolidase: STVA_13720, STVA_53180, STVA_07930, STVA_44270, STVA_51270.
  2-Chloro-5-methyl-cis-dienelactone => 2-Chloro-5-methylmaleylacetate. 2-Chloro-5-methyl-cis-dienelactone + H2O <=> 2-Chloro-5-methylmaleylacetate (R09222, EC 3.1.1.45). Catalysed by carboxymethylenebutenolidase: STVA_13720, STVA_53180, STVA_07930, STVA_44270, STVA_51270.
